Organism: Populus alba x Populus glandulosa

Ligands in cell-cell communication lists:
- Pag.A08G001261.2.v3.1: listed by PlantPhoneDB; from orthologs

Receptor: Pag.A05G001233.4.v3.1